Organism: Actinacidiphila paucisporea. Proteins placed by automatic annotation (unreviewed entries).

Sub-pathway: D-xylulose 5-phosphate from L-arabinose (bacterial route)
Step 2 of 3: ribulokinase (EC 2.7.1.16). Genes: araB (SAMN05216499_101649, A0A1M6VDI7)
  L-ribulose + ATP = L-ribulose 5-phosphate + ADP + H(+) [RHEA:22072]
  D-ribulose + ATP = D-ribulose 5-phosphate + ADP + H(+) [RHEA:17601]

Pathway: L-arabinose degradation via L-ribulose (carbohydrate degradation) in Actinacidiphila paucisporea.
